Gut microbiome atlas model msp_1152: Amino sugar and nucleotide sugar metabolism
Organism: unclassified Sutterellaceae (metagenomic species pangenome msp_1152)
7 reactions.
The model file names no subsystems; reactions are grouped by the subsystem or pathway that their identifiers have in BiGG, VMH, KEGG or MetaCyc, so a group may be only a fragment of its pathway.

1. D-Glucosamine 1-phosphate 1,6-phosphomutase, EC 5.4.2.10, 5.4.2.2
   D-Glucosamine1-phosphate <=> D-Glucosamine phosphate  (cytosol)

2. D-Glucosamine-6-phosphate ketol-isomerase(deaminating), EC 3.5.99.6
   H2O + D-Glucosamine phosphate <=> NH3 + D-fructose-6-phosphate  (cytosol)

3. Acetyl-CoA:D-glucosamine-1-phosphate N-acetyltransferase, EC 2.3.1.157, 2.3.1.4
   Acetyl-CoA + D-Glucosamine1-phosphate => CoA + H+ + N-Acetyl-D-glucosamine1-phosphate  (cytosol)

4. UTP:N-acetyl-alpha-D-glucosamine-1-phosphate uridylyltransferase, EC 2.7.7.23
   UTP + N-Acetyl-D-glucosamine1-phosphate <=> PPi + UDP-N-acetylglucosamine  (cytosol)

5. Phosphoenolpyruvate:UDP-N-acetyl-D-glucosamine, EC 2.5.1.7
   UDP-N-acetylglucosamine + Phosphoenolpyruvate <=> Phosphate + H+ + UDP-N-acetylglucosamine enolpyruvate  (cytosol)

6. UDP-N-acetylmuramate:NADP+ oxidoreductase, EC 1.1.1.158
   NADH + H+ + UDP-N-acetylglucosamine enolpyruvate => NAD + UDP-MurNAc  (cytosol)

7. UDP-N-acetylmuramate:NADP+ oxidoreductase, EC 1.1.1.158
   NADPH + H+ + UDP-N-acetylglucosamine enolpyruvate => NADP + UDP-MurNAc  (cytosol)